Pathway: Cysteine and methionine metabolism - Hemicordylus capensis (graceful crag lizard)
KEGG pathway hcg00270
Organism: Hemicordylus capensis (graceful crag lizard) (Eukaryotes > Animals > Reptiles > Squamata)
The steps and any description are KEGG's general ones. This genome's genes are matched to them by orthology.
Class: Metabolism > Amino acid metabolism

Methionine salvage pathway (module M00034, complete in this genome)
1) L-Methionine => S-Adenosyl-L-methionine. Orthophosphate + Diphosphate + S-Adenosyl-L-methionine <=> ATP + L-Methionine + H2O (R00177, EC 2.5.1.6). Catalysed by S-adenosylmethionine synthetase: 128333902, 128344943, MAT2B (128345348), MAT1A (128350778).
2) S-Adenosyl-L-methionine => S-Adenosylmethioninamine. S-Adenosyl-L-methionine + H+ <=> S-Adenosylmethioninamine + CO2 (R00178, EC 4.1.1.50). Catalysed by S-adenosylmethionine decarboxylase: AMD1 (128348361).
3) S-Adenosylmethioninamine => 5'-Methylthioadenosine. S-Adenosylmethioninamine + Putrescine <=> 5'-Methylthioadenosine + Spermidine (R01920, EC 2.5.1.16). Catalysed by spermidine synthase: SRM (128338714).
4) 5'-Methylthioadenosine => 5-Methylthio-D-ribose. Reaction R01401. No gene is listed for this step.
5) 5-Methylthio-D-ribose => S-Methyl-5-thio-D-ribose 1-phosphate. Reaction R04143. No gene is listed for this step.
  Alternative to steps 4-5: 5'-Methylthioadenosine => S-Methyl-5-thio-D-ribose 1-phosphate. 5'-Methylthioadenosine + Orthophosphate <=> Adenine + S-Methyl-5-thio-D-ribose 1-phosphate (R01402, EC 2.4.2.28). Catalysed by 5'-methylthioadenosine phosphorylase: MTAP (128347294); purine-nucleoside/S-methyl-5'-thioadenosine phosphorylase / adenosine deaminase: LACC1 (128351214).
6) S-Methyl-5-thio-D-ribose 1-phosphate <=> S-Methyl-5-thio-D-ribulose 1-phosphate (R04420, EC 5.3.1.23). Catalysed by methylthioribose-1-phosphate isomerase: MRI1 (128352399).
7) S-Methyl-5-thio-D-ribulose 1-phosphate => 2,3-Diketo-5-methylthiopentyl-1-phosphate. S-Methyl-5-thio-D-ribulose 1-phosphate <=> 2,3-Diketo-5-methylthiopentyl-1-phosphate + H2O (R07392, EC 4.2.1.109). Catalysed by methylthioribulose-1-phosphate dehydratase: APIP (128328531).
8) 2,3-Diketo-5-methylthiopentyl-1-phosphate => 2-Hydroxy-3-keto-5-methylthiopentenyl-1-phosphate. Reaction R07393. No gene is listed for this step.
9) 2-Hydroxy-3-keto-5-methylthiopentenyl-1-phosphate => 1,2-Dihydroxy-5-(methylthio)pent-1-en-3-one. Reaction R07394. No gene is listed for this step.
  Alternative to steps 8-9: 2,3-Diketo-5-methylthiopentyl-1-phosphate => 1,2-Dihydroxy-5-(methylthio)pent-1-en-3-one. 2,3-Diketo-5-methylthiopentyl-1-phosphate + H2O <=> 1,2-Dihydroxy-5-(methylthio)pent-1-en-3-one + Orthophosphate (R07395, EC 3.1.3.77). Catalysed by enolase-phosphatase E1: ENOPH1 (128326071).
10) 1,2-Dihydroxy-5-(methylthio)pent-1-en-3-one => 4-Methylthio-2-oxobutanoic acid. 1,2-Dihydroxy-5-(methylthio)pent-1-en-3-one + Oxygen <=> 4-Methylthio-2-oxobutanoic acid + Formate (R07364, EC 1.13.11.54). Catalysed by 1,2-dihydroxy-3-keto-5-methylthiopentene dioxygenase: ADI1 (128340683).
11) 4-Methylthio-2-oxobutanoic acid => L-Methionine. 4-Methylthio-2-oxobutanoic acid + L-Glutamate <=> L-Methionine + 2-Oxoglutarate (R07396, EC 2.6.1.5). Catalysed by tyrosine aminotransferase: TAT (128334132).

Methionine degradation (module M00035, complete in this genome)
1) L-Methionine => S-Adenosyl-L-methionine. Reaction R00177 (128333902, 128344943, MAT2B, MAT1A), as in step 1 of module M00034.
2) S-Adenosyl-L-methionine => S-Adenosyl-L-homocysteine. S-Adenosyl-L-methionine + DNA cytosine <=> S-Adenosyl-L-homocysteine + 5-Methylcytosine in DNA (R04858, EC 2.1.1.37). Catalysed by DNA (cytosine-5)-methyltransferase 1: DNMT1 (128344460); DNA (cytosine-5)-methyltransferase 3: DNMT3A (128324998).
3) S-Adenosyl-L-homocysteine => L-Homocysteine. S-Adenosyl-L-homocysteine + H2O <=> Adenosine + L-Homocysteine (R00192, EC 3.13.2.1). Catalysed by adenosylhomocysteinase: AHCY (128322439), AHCYL1 (128323445), AHCYL2 (128326470).
4) L-Serine + L-Homocysteine => L-Cystathionine. L-Serine + L-Homocysteine <=> L-Cystathionine + H2O (R01290, EC 4.2.1.22). Catalysed by cystathionine beta-synthase: 128350720, 128351005.

Further reactions
  L-Cystathionine => L-Homocysteine. L-Cystathionine + H2O <=> L-Homocysteine + Ammonia + Pyruvate (R01286, EC 4.4.1.13). Catalysed by kynurenine---oxoglutarate transaminase / cysteine-S-conjugate beta-lyase / glutamine---phenylpyruvate transaminase: KYAT3 (128323456), KYAT1 (128339040).
  L-Homocysteine => L-Methionine. 5-Methyltetrahydrofolate + L-Homocysteine <=> Tetrahydrofolate + L-Methionine (R00946, EC 2.1.1.13). Catalysed by 5-methyltetrahydrofolate--homocysteine methyltransferase: MTR (128346652).
  L-Cystathionine <=> L-Cysteine. L-Cystathionine + H2O <=> L-Cysteine + Ammonia + 2-Oxobutanoate (R01001, EC 4.4.1.1). Catalysed by cystathionine gamma-lyase: CTH (128323084).
  4-Methylthio-2-oxobutanoic acid => L-Methionine. L-Methionine + H2O + Oxygen <=> 4-Methylthio-2-oxobutanoic acid + Ammonia + Hydrogen peroxide (R00648, EC 1.4.3.2). Catalysed by L-amino-acid oxidase: 128343970, 128343971, 128343972, 128343973, 128344479.
  S-Adenosyl-L-methionine => S-Adenosyl-L-homocysteine. S-Adenosyl-L-methionine + Glycine <=> S-Adenosyl-L-homocysteine + Sarcosine (R00367, EC 2.1.1.20). Catalysed by glycine N-methyltransferase: GNMT (128352865).
  S-Adenosylmethioninamine => 5'-Methylthioadenosine. S-Adenosylmethioninamine + Spermidine <=> 5'-Methylthioadenosine + Spermine (R02869, EC 2.5.1.22). Catalysed by spermine synthase: SMS (128349589).
  1,2-Dihydroxy-5-(methylthio)pent-1-en-3-one => 3-(Methylthio)propanoate. 1,2-Dihydroxy-5-(methylthio)pent-1-en-3-one + Oxygen <=> 3-(Methylthio)propanoate + Formate + CO (R07363, EC 1.13.11.53). Catalysed by 1,2-dihydroxy-3-keto-5-methylthiopentene dioxygenase: ADI1.
  L-Homocysteine => L-Methionine. Betaine + L-Homocysteine <=> N,N-Dimethylglycine + L-Methionine (R02821, EC 2.1.1.5). Catalysed by betaine-homocysteine S-methyltransferase: 128344708.
  2-Oxobutanoate <=> (S)-2-Aminobutanoate. (S)-2-Aminobutanoate + 2-Oxoglutarate <=> 2-Oxobutanoate + L-Glutamate (R10991, EC 2.6.1.42). Catalysed by branched-chain amino acid aminotransferase: BCAT1 (128327525), 128329906.
  (S)-2-Aminobutanoate => gamma-L-Glutamyl-L-2-aminobutyrate. ATP + L-Glutamate + (S)-2-Aminobutanoate <=> ADP + Orthophosphate + gamma-L-Glutamyl-L-2-aminobutyrate (R10993, EC 6.3.2.2). Catalysed by glutamate---cysteine ligase catalytic subunit: GCLC (128340763); glutamate---cysteine ligase regulatory subunit: GCLM (128324361).
  gamma-L-Glutamyl-L-2-aminobutyrate => Ophthalmate. ATP + gamma-L-Glutamyl-L-2-aminobutyrate + Glycine <=> ADP + Orthophosphate + Ophthalmate (R10994, EC 6.3.2.3). Catalysed by glutathione synthase: GSS (128323337).
  2-Oxobutanoate <=> (S)-2-Aminobutanoate. L-Alanine + 2-Oxobutanoate <=> Pyruvate + (S)-2-Aminobutanoate (R10992, EC 2.6.1.44). Catalysed by alanine-glyoxylate transaminase / (R)-3-amino-2-methylpropionate-pyruvate transaminase: AGXT2 (128348125).
  L-Cysteine <=> Pyruvate. L-Cysteine + H2O <=> Hydrogen sulfide + Pyruvate + Ammonia (R00782, EC 4.4.1.1, 4.4.1.13). Catalysed by kynurenine---oxoglutarate transaminase / cysteine-S-conjugate beta-lyase / glutamine---phenylpyruvate transaminase: KYAT3, KYAT1; cystathionine gamma-lyase: CTH.
  L-Cysteine => 3-Sulfino-L-alanine. L-Cysteine + Oxygen <=> 3-Sulfino-L-alanine (R00893, EC 1.13.11.20). Catalysed by cysteine dioxygenase: CDO1 (128342794).
  3-Sulfino-L-alanine => 3-Sulfinylpyruvate. 3-Sulfino-L-alanine + 2-Oxoglutarate <=> 3-Sulfinylpyruvate + L-Glutamate (R02619, EC 2.6.1.1). Catalysed by aspartate aminotransferase, cytoplasmic: GOT1L1 (128333512), GOT1 (128351767); aspartate aminotransferase, mitochondrial: GOT2 (128334423).
  L-Cysteine <=> Mercaptopyruvate. L-Cysteine + 2-Oxoglutarate <=> Mercaptopyruvate + L-Glutamate (R00895, EC 2.6.1.3). Catalysed by cysteine transaminase: CISD1 (128349088).
  Mercaptopyruvate => 3-Mercaptolactate. 3-Mercaptolactate + NAD+ <=> Mercaptopyruvate + NADH + H+ (R03104, EC 1.1.1.27). Catalysed by L-lactate dehydrogenase: LDHB (128327595), 128341038.
  Mercaptopyruvate => Pyruvate. Mercaptopyruvate + Thioredoxin <=> Hydrogen sulfide + Pyruvate + Thioredoxin disulfide (R03105, EC 2.8.1.2). Catalysed by thiosulfate/3-mercaptopyruvate sulfurtransferase: MPST (128328139), TST (128328140).
  L-Cysteine <=> Mercaptopyruvate. L-Cysteine + 2-Oxoglutarate <=> Mercaptopyruvate + Glutamate (R00896, EC 2.6.1.1). Catalysed by aspartate aminotransferase, cytoplasmic: GOT1L1, GOT1; aspartate aminotransferase, mitochondrial: GOT2.
  L-Cysteate <=> 3-Sulfopyruvate. L-Cysteate + 2-Oxoglutarate <=> 3-Sulfopyruvate + L-Glutamate (R02433, EC 2.6.1.1). Catalysed by aspartate aminotransferase, cytoplasmic: GOT1L1, GOT1; aspartate aminotransferase, mitochondrial: GOT2.
  L-Cystine => Thiocysteine. L-Cystine + H2O <=> Pyruvate + Ammonia + Thiocysteine (R02408, EC 4.4.1.1, 4.4.1.13). Catalysed by kynurenine---oxoglutarate transaminase / cysteine-S-conjugate beta-lyase / glutamine---phenylpyruvate transaminase: KYAT3, KYAT1; cystathionine gamma-lyase: CTH.
  L-Serine => Dehydroalanine. L-Serine <=> Dehydroalanine + H2O (R00590, EC 4.3.1.17). Catalysed by L-serine/L-threonine ammonia-lyase: 128337804, SDSL (128338219).
  O-Phospho-L-serine <=> 3-Phosphonooxypyruvate. O-Phospho-L-serine + 2-Oxoglutarate <=> 3-Phosphonooxypyruvate + L-Glutamate (R04173, EC 2.6.1.52). Catalysed by phosphoserine aminotransferase: PSAT1 (128346321).
  3-Phosphonooxypyruvate <=> 3-Phospho-D-glycerate. 3-Phospho-D-glycerate + NAD+ <=> 3-Phosphonooxypyruvate + NADH + H+ (R01513, EC 1.1.1.95). Catalysed by D-3-phosphoglycerate dehydrogenase / 2-oxoglutarate reductase: PHGDH (128323960).
  (2R)-3-Sulfolactate <=> 3-Sulfopyruvate. (2R)-3-Sulfolactate + NAD+ <=> 3-Sulfopyruvate + NADH + H+ (R07136, EC 1.1.1.37). Catalysed by malate dehydrogenase: MDH1 (128339861); malate dehydrogenase: MDH2 (128335959).

Modules complete in this genome
  Methionine degradation (M00035)
  Methionine salvage pathway (M00034)
  Cysteine biosynthesis, homocysteine + serine => cysteine (M00338)
